16bestgem Heterosigma akashiwo: L-histidine biosynthesis
Organism: Heterosigma akashiwo
7 reactions and 6 genes.

reaction | equation | compartment | EC | gene rule | PMID
1-(5-Phospho-D-ribosyl)-ATP:pyrophosphate phosphoribosyl-transferase | 1-(5-phospho-β-D-ribosyl)-ATP + diphosphate <=> ATP + 5-phospho-α-D-ribose 1-diphosphate | cytosol | - | H_akashiwo_Contig2651_3_1 | -
5-Amino-2-oxopentanoate:2-oxoglutarate aminotransferase | L-histidinol phosphate + 2-oxoglutarate <=> 3-(imidazol-4-yl)-2-oxopropyl phosphate + L-glutamate | cytosol | - | H_akashiwo_Contig33_70_1 | -
Phosphoribosyl-ATP pyrophosphohydrolase | 1-(5-phospho-β-D-ribosyl)-ATP + H2O => 1-(5-phospho-β-D-ribosyl)-AMP + diphosphate + H+ | cytosol | - | H_akashiwo_Contig18_11_1 | -
1-(5-phospho-D-ribosyl)-AMP 1,6-hydrolase | 1-(5-phospho-β-D-ribosyl)-AMP + H2O => 1-(5-phospho-β-D-ribosyl)-5-[(5-phosphoribosylamino)methylideneamino]imidazole-4-carboxamide | cytosol | - | H_akashiwo_Contig18_11_1 | -
N-(5'-Phospho-D-ribosylformimino)-5-amino-1- | 1-(5-phospho-β-D-ribosyl)-5-[(5-phosphoribosylamino)methylideneamino]imidazole-4-carboxamide => phosphoribulosylformimino-AICAR-phosphate | cytosol | - | (H_akashiwo_Contig179_25_1) or (H_akashiwo_Contig33_70_1) | -
imidazoleglycerol-phosphate synthase | phosphoribulosylformimino-AICAR-phosphate + L-glutamine => H+ + L-glutamate + D-erythro-1-(imidazol-4-yl)-glycerol 3-phosphate + 5-amino-1-(5-phospho-D-ribosyl)imidazole-4-carboxamide | cytosol | - | (H_akashiwo_Contig179_25_1) or (H_akashiwo_Contig47_6_4) | -
D-erythro-1-(Imidazol-4-yl)glycerol 3-phosphate hydro-lyase | D-erythro-1-(imidazol-4-yl)-glycerol 3-phosphate => 3-(imidazol-4-yl)-2-oxopropyl phosphate + H2O | cytosol | - | H_akashiwo_Contig57_1_4 | -

Genes: H_akashiwo_Contig2651_3_1, H_akashiwo_Contig179_25_1, H_akashiwo_Contig47_6_4, H_akashiwo_Contig33_70_1, H_akashiwo_Contig18_11_1, H_akashiwo_Contig57_1_4